# PARP12
Organism: Homo sapiens
Evidence: text mining, prediction, high-throughput screens or automatic expansion of pathway diagrams; not curated as such by hand
Identifier: Q9H0J9
Protein name: Protein mono-ADP-ribosyltransferase PARP12

Text-mined or predicted regulation:
1. Transcription factors without a cited paper, each regulates transcription of PARP12: CEBPA, E2F1, E2F4, EGR1, ESR1, ETS1, FOXA1, GATA2, HNF4A, SOX2, SPI1, TFAP2C [PAZAR, DoRothEA confidence D]; HSF1 [HOCOMOCO, JASPAR, ReMap, DoRothEA confidence C]; IRF2, SOX9, TFDP1 [ReMap, DoRothEA confidence D]; RELB, STAT2 [ARACNe-GTEx, ReMap, DoRothEA confidence C]; SETDB1 [ENCODE-proximal, ReMap, DoRothEA confidence D]; STAT1 [ARACNe-GTEx, PAZAR, DoRothEA confidence D]